# TMEM89
Organism: Homo sapiens
Evidence: text mining, prediction, high-throughput screens or automatic expansion of pathway diagrams; not curated as such by hand
Identifier: A2RUT3
Protein name: Transmembrane protein 89

Text-mined or predicted regulation:
Transcription factors without a cited paper, each regulates transcription of TMEM89: CEBPA [HOCOMOCO, PAZAR, DoRothEA confidence C]; HNF4A, TFAP2C [PAZAR, DoRothEA confidence D]

Intercellular roles and location: intracellular, plasma membrane transmembrane, transmembrane, transmembrane predicted